A KEGG organism pathway
Organism: Nissabacter sp. SGAir0207 (Prokaryotes > Bacteria > Enterobacteria > Nissabacter)
Derived from the reference map by orthology, which does not show that the pathway is active here.

Reactions:
- 3-Hydroxyanthranilate => Cinnavalininate. 2 3-Hydroxyanthranilate + 4 Oxygen <=> Cinnavalininate + 2 Superoxide + 2 Hydrogen peroxide + 2 H+ (R02670, EC 1.11.1.6). Catalysed by catalase: C1N62_05145, C1N62_07930.
- Indolepyruvate => Indole-3-acetaldehyde. Indolepyruvate <=> Indole-3-acetaldehyde + CO2 (R01974, EC 4.1.1.74). Catalysed by indolepyruvate decarboxylase: C1N62_04595.
- (Indol-3-yl)acetamide => Indole-3-acetate. (Indol-3-yl)acetamide + H2O <=> Indole-3-acetate + Ammonia (R03096, EC 3.5.1.4). Catalysed by amidase: C1N62_18780.
- 2-Oxoadipate => Glutaryl-CoA. 2-Oxoadipate + CoA + NAD+ <=> Glutaryl-CoA + CO2 + NADH + H+ (R01933, EC 1.2.1.-). Catalysed by dihydrolipoyl dehydrogenase: lpdA (C1N62_14105), C1N62_16780; 2-oxoglutarate dehydrogenase E2 component (dihydrolipoamide succinyltransferase): C1N62_11855.
- Crotonoyl-CoA => (S)-3-Hydroxybutanoyl-CoA. (S)-3-Hydroxybutanoyl-CoA <=> Crotonoyl-CoA + H2O (R03026, EC 4.2.1.17). Catalysed by 3-hydroxyacyl-CoA dehydrogenase / enoyl-CoA hydratase / 3-hydroxybutyryl-CoA epimerase: fadJ (C1N62_04740); 3-hydroxyacyl-CoA dehydrogenase / enoyl-CoA hydratase / 3-hydroxybutyryl-CoA epimerase / enoyl-CoA isomerase: C1N62_16150.
- (S)-3-Hydroxybutanoyl-CoA => Acetoacetyl-CoA. (S)-3-Hydroxybutanoyl-CoA + NAD+ <=> Acetoacetyl-CoA + NADH + H+ (R01975, EC 1.1.1.35). Catalysed by 3-hydroxyacyl-CoA dehydrogenase / enoyl-CoA hydratase / 3-hydroxybutyryl-CoA epimerase: fadJ; 3-hydroxyacyl-CoA dehydrogenase / enoyl-CoA hydratase / 3-hydroxybutyryl-CoA epimerase / enoyl-CoA isomerase: C1N62_16150.

This pathway is Tryptophan metabolism - Nissabacter sp. SGAir0207.
KEGG pathway nig00380
Class: Metabolism > Amino acid metabolism
